Photosynthesis > photophosphorylation > photosystem II > LHC-II complex > component LHCb6
Tripterygium wilfordii, MapMan bin assignment (PLAZA 5.0)

Identifier: 1.1.1.1.4
Parent bin: Photosynthesis > photophosphorylation > photosystem II > LHC-II complex

Genes assigned to this bin (2):
- TWI14G1125
- TWI59G0207
